A KEGG organism pathway
Organism: Bacteroides sp. CACC 737 (Prokaryotes > Bacteria > Bacteroidota > Bacteroides)
Genes are placed on KEGG's reference pathway by orthology. The organism may not use every step.
Only part of this genome's gene assignments is listed here.

Reaction sequence 1 (genes listed for only part of it)
1) L-Aspartate => 4-Phospho-L-aspartate. ATP + L-Aspartate <=> ADP + 4-Phospho-L-aspartate (R00480, EC 2.7.2.4). Catalysed by bifunctional aspartokinase / homoserine dehydrogenase 1: thrA (H1A11_18210).
2) 4-Phospho-L-aspartate => L-Aspartate 4-semialdehyde. L-Aspartate 4-semialdehyde + Orthophosphate + NADP+ <=> 4-Phospho-L-aspartate + NADPH + H+ (R02291, EC 1.2.1.11). Catalysed by aspartate-semialdehyde dehydrogenase: H1A11_13785.
3) L-Aspartate 4-semialdehyde => (2S,4S)-4-Hydroxy-2,3,4,5-tetrahydrodipicolinate. Reaction R10147.
4) (2S,4S)-4-Hydroxy-2,3,4,5-tetrahydrodipicolinate => 2,3,4,5-Tetrahydrodipicolinate. 2,3,4,5-Tetrahydrodipicolinate + NAD+ + H2O <=> (2S,4S)-4-Hydroxy-2,3,4,5-tetrahydrodipicolinate + NADH + H+ (R04198, EC 1.17.1.8). Catalysed by 4-hydroxy-tetrahydrodipicolinate reductase: dapB (H1A11_16330). Alternatively: 2,3,4,5-Tetrahydrodipicolinate + NADP+ + H2O <=> (2S,4S)-4-Hydroxy-2,3,4,5-tetrahydrodipicolinate + NADPH + H+ (R04199, EC 1.17.1.8). Catalysed by 4-hydroxy-tetrahydrodipicolinate reductase: dapB.
5) 2,3,4,5-Tetrahydrodipicolinate <=> LL-2,6-Diaminoheptanedioate. Reaction R07613.
6) LL-2,6-Diaminoheptanedioate <=> meso-2,6-Diaminoheptanedioate (R02735, EC 5.1.1.7). Catalysed by diaminopimelate epimerase: H1A11_07915.
7) meso-2,6-Diaminoheptanedioate => L-Lysine. meso-2,6-Diaminoheptanedioate <=> L-Lysine + CO2 (R00451, EC 4.1.1.20). Catalysed by diaminopimelate decarboxylase: lysA (H1A11_09290).

Further reactions
  L-Homoserine <=> L-Aspartate 4-semialdehyde. L-Homoserine + NAD+ <=> L-Aspartate 4-semialdehyde + NADH + H+ (R01773, EC 1.1.1.3). Catalysed by bifunctional aspartokinase / homoserine dehydrogenase 1: thrA.
  L-Homoserine <=> L-Aspartate 4-semialdehyde. L-Homoserine + NADP+ <=> L-Aspartate 4-semialdehyde + NADPH + H+ (R01775, EC 1.1.1.3). Catalysed by bifunctional aspartokinase / homoserine dehydrogenase 1: thrA.

Name of this pathway: Lysine biosynthesis - Bacteroides sp. CACC 737
KEGG pathway bace00300
Class: Metabolism > Amino acid metabolism

Modules complete in this genome
  Lysine biosynthesis, DAP dehydrogenase pathway, aspartate => lysine (M00526)
  Lysine biosynthesis, DAP aminotransferase pathway, aspartate => lysine (M00527)
